Protein homeostasis > protein quality control > Hsp60 chaperone system > chaperone (Hsp60)
Utricularia gibba, MapMan bin assignment (PLAZA 5.0)

Identifier: 19.1.7.1
Parent bin: Protein homeostasis > protein quality control > Hsp60 chaperone system

Genes assigned to this bin (3):
- unitig_32.g11019
- unitig_62.g23535
- unitig_748.g8288
